Target: RFC4
Organism: Homo sapiens
Evidence: text mining, prediction, high-throughput screens or automatic expansion of pathway diagrams; not curated as such by hand
Identifier: P35249
Protein name: Replication factor C subunit 4

Text-mined or predicted regulation:
1. Transcription factors without a cited paper, each regulates transcription of RFC4: CEBPA, EGR1, FOS, GATA3, SPI1, STAT1, TFAP2C [PAZAR, DoRothEA confidence D]; CTCF [ARACNe-GTEx, PAZAR, DoRothEA confidence D]; E2F1 [ARACNe-GTEx, ENCODE-proximal, RegNetwork, TRED, DoRothEA confidence D]; E2F7 [ARACNe-GTEx, ReMap, DoRothEA confidence C]; ETS1 [JASPAR, PAZAR, DoRothEA confidence C]